Organism: Marchantia polymorpha
Source: MapMan bin assignment (PLAZA 5.0)

Genes assigned to this bin (1):
- Mapoly0065s0083

MapMan bin: Coenzyme metabolism > iron-sulfur cluster assembly machinery > plastidial SUF system > assembly phase > SUF-BCD scaffold complex > component SUF-C
Identifier: 7.11.1.1.1.2
Parent bin: Coenzyme metabolism > iron-sulfur cluster assembly machinery > plastidial SUF system > assembly phase > SUF-BCD scaffold complex
